L-proline biosynthesis in Planococcus lenghuensis

Class: Amino-acid biosynthesis. Proteins placed by automatic annotation (unreviewed entries).

Sub-pathway: L-glutamate 5-semialdehyde from L-glutamate
Step 1 of 2: glutamate 5-kinase (EC 2.7.2.11). Genes: proB (B0X71_18220, A0A1Q2L302)
  L-glutamate + ATP = L-glutamyl 5-phosphate + ADP [RHEA:14877]
Step 2 of 2: glutamate-5-semialdehyde dehydrogenase (EC 1.2.1.41). Genes: proA (B0X71_18215, A0A1Q2L463)
  L-glutamate 5-semialdehyde + phosphate + NADP(+) = L-glutamyl 5-phosphate + NADPH + H(+) [RHEA:19541]

Sub-pathway: L-glutamate 5-semialdehyde from L-ornithine
Step 1 of 1: ornithine aminotransferase (EC 2.6.1.13). Genes: rocD (B0X71_06230, A0A1Q2KX85)
  a 2-oxocarboxylate + L-ornithine = L-glutamate 5-semialdehyde + an L-alpha-amino acid [RHEA:13877]

Sub-pathway: L-proline from L-glutamate 5-semialdehyde
Step 1 of 1: pyrroline-5-carboxylate reductase (EC 1.5.1.2). Genes: proC (B0X71_08075, A0A1Q2L3K7)
  L-proline + NAD(+) = (S)-1-pyrroline-5-carboxylate + NADH + 2 H(+) [RHEA:14105]
  L-proline + NADP(+) = (S)-1-pyrroline-5-carboxylate + NADPH + 2 H(+) [RHEA:14109]
